# RNA processing > RNA 3'-end processing > mRNA polyadenylation > Cleavage Factor I (CF-Im) complex > component CPFS5/CFIm25

Organism: Trochodendron aralioides
Source: MapMan bin assignment (PLAZA 5.0)

Genes assigned to this bin (5):
- TAR374G1526
- TAR375G0249
- TAR624G0892
- TAR636G0987
- TAR636G2736

Identifier: 16.3.1.4.1
Parent bin: RNA processing > RNA 3'-end processing > mRNA polyadenylation > Cleavage Factor I (CF-Im) complex
